Glutathione metabolism - Phaeoacremonium minimum
KEGG pathway tmn00480
Organism: Phaeoacremonium minimum (Eukaryotes > Fungi > Ascomycetes > Sordariomycetes)
The steps and any description are KEGG's general ones. This genome's genes are matched to them by orthology.
Class: Metabolism > Metabolism of other amino acids

[Reactions]
  L-Glutamate => gamma-L-Glutamyl-L-cysteine. ATP + L-Glutamate + L-Cysteine <=> ADP + Orthophosphate + gamma-L-Glutamyl-L-cysteine (R00894, EC 6.3.2.2). Catalysed by glutamate---cysteine ligase catalytic subunit: UCRPA7_933; glutamate---cysteine ligase regulatory subunit: UCRPA7_1792.
  5-Oxoproline => L-Glutamate. ATP + 5-Oxoproline + 2 H2O <=> ADP + Orthophosphate + L-Glutamate (R00251, EC 3.5.2.9). Catalysed by 5-oxoprolinase (ATP-hydrolysing): UCRPA7_1812, UCRPA7_1981, UCRPA7_3118, UCRPA7_3266, UCRPA7_3733, UCRPA7_4267, UCRPA7_4288, UCRPA7_5863, UCRPA7_7004, UCRPA7_7075, UCRPA7_7117.
  NADPH + Glutathione disulfide => NADP+ + Glutathione. 2 Glutathione + NADP+ <=> Glutathione disulfide + NADPH + H+ (R00115, EC 1.8.1.7). Catalysed by glutathione reductase (NADPH): UCRPA7_5119.
  Glutathione => Cys-Gly + L-Glutamate. Glutathione + H2O <=> Cys-Gly + L-Glutamate (R00494, EC 3.4.19.13). Catalysed by gamma-glutamyltranspeptidase / glutathione hydrolase: UCRPA7_1892, UCRPA7_2081, UCRPA7_8136, UCRPA7_844.
  Cys-Gly => Glycine + L-Cysteine. Cys-Gly + H2O <=> L-Cysteine + Glycine (R00899, EC 3.4.13.-). Catalysed by Cys-Gly metallodipeptidase DUG1: UCRPA7_301.
  Glutathione + L-Amino acid => (5-L-Glutamyl)-L-amino acid + Cys-Gly. Glutathione + L-Amino acid <=> Cys-Gly + (5-L-Glutamyl)-L-amino acid (R01262, EC 2.3.2.2). Catalysed by gamma-glutamyltranspeptidase / glutathione hydrolase: UCRPA7_1892, UCRPA7_2081, UCRPA7_8136, UCRPA7_844.
  RX + Glutathione => R-S-Glutathione. RX + Glutathione <=> Halide + R-S-Glutathione (R03522, EC 2.5.1.18). Catalysed by glutathione S-transferase: UCRPA7_1569, UCRPA7_2637, UCRPA7_428, UCRPA7_4695, UCRPA7_622, UCRPA7_6363, UCRPA7_6372, UCRPA7_6556, UCRPA7_8373, UCRPA7_8728; glutathione dehydrogenase/transferase: UCRPA7_5959, UCRPA7_6880.
  R-S-Glutathione => R-S-Cysteinylglycine + L-Glutamate. R-S-Glutathione + H2O <=> R-S-Cysteinylglycine + L-Glutamate (R03916, EC 2.3.2.2). Catalysed by gamma-glutamyltranspeptidase / glutathione hydrolase: UCRPA7_1892, UCRPA7_2081, UCRPA7_8136, UCRPA7_844.
  R-S-Cysteinylglycine => S-Substituted L-cysteine + Glycine. R-S-Cysteinylglycine + H2O <=> S-Substituted L-cysteine + Glycine (R04951, EC 3.4.13.-). Catalysed by Cys-Gly metallodipeptidase DUG1: UCRPA7_301.
  Glutathione <=> Cys-Gly + 5-Oxoproline (R11861, EC 4.3.2.7). Catalysed by glutathione-specific gamma-glutamylcyclotransferase: UCRPA7_7197.
  Glutathione => Glutathione disulfide. 2 Glutathione + ROOH <=> Glutathione disulfide + H2O + ROH (R12578, EC 1.11.1.27). Catalysed by glutaredoxin/glutathione-dependent peroxiredoxin: UCRPA7_2150.
  Tryparedoxin => Tryparedoxin disulfide. 2'-Deoxyribonucleoside diphosphate + Tryparedoxin disulfide + H2O <=> Ribonucleoside diphosphate + Tryparedoxin (R08363, EC 1.17.4.1). Catalysed by ribonucleoside-diphosphate reductase subunit M1: UCRPA7_8211; ribonucleoside-diphosphate reductase subunit M2: UCRPA7_77.
  Trypanothione => Trypanothione disulfide. 2'-Deoxyribonucleoside diphosphate + Trypanothione disulfide + H2O <=> Ribonucleoside diphosphate + Trypanothione (R08364, EC 1.17.4.1). Catalysed by ribonucleoside-diphosphate reductase subunit M1: UCRPA7_8211; ribonucleoside-diphosphate reductase subunit M2: UCRPA7_77.
  NADP+ => NADPH. Isocitrate + NADP+ <=> 2-Oxoglutarate + CO2 + NADPH + H+ (R00267, EC 1.1.1.42). Catalysed by isocitrate dehydrogenase: UCRPA7_5861, UCRPA7_991.
  NADP+ => NADPH. 6-Phospho-D-gluconate + NADP+ <=> D-Ribulose 5-phosphate + CO2 + NADPH + H+ (R01528, EC 1.1.1.44). Catalysed by 6-phosphogluconate dehydrogenase: UCRPA7_7674.
  NADP+ => NADPH. beta-D-Glucose 6-phosphate + NADP+ <=> D-Glucono-1,5-lactone 6-phosphate + NADPH + H+ (R02736, EC 1.1.1.363, 1.1.1.49). Catalysed by glucose-6-phosphate 1-dehydrogenase: UCRPA7_6511.
  L-Ornithine => Putrescine. L-Ornithine <=> Putrescine + CO2 (R00670, EC 4.1.1.17). Catalysed by ornithine decarboxylase: UCRPA7_6971.
  Putrescine => Spermidine. S-Adenosylmethioninamine + Putrescine <=> 5'-Methylthioadenosine + Spermidine (R01920, EC 2.5.1.16). Catalysed by spermidine synthase: UCRPA7_8917.
  Cadaverine => Aminopropylcadaverine. S-Adenosylmethioninamine + Cadaverine <=> 5'-Methylthioadenosine + Aminopropylcadaverine (R08359, EC 2.5.1.16). Catalysed by spermidine synthase: UCRPA7_8917.
